Oxidoreductases: acting on other nitrogenous compounds as donors (EC 1.7) in the metabolic network rhea_AQUAE of Aquifex aeolicus (strain VF5)

- preQ1 synthase: 7-aminomethyl-7-carbaguanine + 2 NADP(+) <=> 2 NADPH + 3 H(+) + 7-cyano-7-carbaguanine [generic compartment 1]. Genes: aq_931. EC 1.7.1.13
